Carbapenem biosynthesis - Thomasclavelia ramosa
KEGG pathway erm00332
Organism: Thomasclavelia ramosa (Prokaryotes > Bacteria > other Bacillota > Thomasclavelia)
Genes are placed on KEGG's reference pathway by orthology. The organism may not use every step.
Class: Metabolism > Biosynthesis of other secondary metabolites

Carbapenems are broad-spectrum beta-lactam antibiotics, which are often considered as the antibiotics of last resort. A naturally occurring carbapenem, thienamycin, was first discovered in Streptomyces cattleya. This diagram shows how a simple carbapenem, carbapenem-3-carboxylate, is synthesized from malonyl-CoA and pyrroline-5-carboxylate. For structurally complex carbapenems, such as thienamycin, olivanic acid, epi-thienamycin and carbapenems of the OA-6129 group, uncertainty remains about the mechanism and timing for the inversion of the C-5 carbapenam bridgehead, the desaturation of the C-2/C-3 bond and the attachment of the C-2 and C-6 side chains.

## Reactions
- L-Glutamate => L-Glutamyl 5-phosphate. ATP + L-Glutamate <=> ADP + L-Glutamyl 5-phosphate (R00239, EC 2.7.2.11). Catalysed by glutamate 5-kinase: proB (EYR00_08280).
- L-Glutamyl 5-phosphate => L-Glutamate 5-semialdehyde. L-Glutamate 5-semialdehyde + Orthophosphate + NADP+ <=> L-Glutamyl 5-phosphate + NADPH + H+ (R03313, EC 1.2.1.41). Catalysed by glutamate-5-semialdehyde dehydrogenase: EYR00_08275.
